A KEGG organism pathway
Organism: Pleuronectes platessa (European plaice) (Eukaryotes > Animals > Fishes > other Teleostei)
Genes are placed on KEGG's reference pathway by orthology. The organism may not use every step.

[Interactions and regulation (reference wiring, genes placed by orthology)]
  The complex of igf1ra/128444947 [IGF1R] + ins/128446204 [INS] activates irs4b group (irs4b, irs2b, si:ch73-335l21.1, si:ch211-284e13.4).
  The complex of igf1ra/128444947 [IGF1R] + ins/128446204 [INS] indirectly activates kras group (kras, mrasa, rras2, 128444184 [HRAS], zgc:55558).
  irs4b group activates pik3cb group (pik3cb, pik3cd, pik3r3b, pik3r2, pik3r1, zgc:158659, 128447885 [PIK3CA_B_D], 128454486 [PIK3CA_B_D], 128438364 [PIK3R1_2_3], 128448214 [PIK3R1_2_3], 128454882 [PIK3R1_2_3]).
  pik3cb group activates Phosphatidylinositol-3,4,5-trisphosphate by phosphorylation.
  Phosphatidylinositol-3,4,5-trisphosphate activates pdpk1b.
  pdpk1b activates akt3b group (akt3b, akt2, akt1, akt3a, 128456687 [AKT]) by phosphorylation.
  akt3b group inhibits the complex of tsc2 + tsc1b/tsc1a by phosphorylation.
  The complex of tsc2 + tsc1b/tsc1a inhibits rhebl1.
  rhebl1 activates the complex of rptor + deptor/si:dkeyp-97e7.9 + mtor + akt1s1 + mlst8.
  The complex of rptor + deptor/si:dkeyp-97e7.9 + mtor + akt1s1 + mlst8 activates igbp1 and rps6kb1b/rps6kb1a/128436550 [RPS6KB].
  The complex of rptor + deptor/si:dkeyp-97e7.9 + mtor + akt1s1 + mlst8 inhibits ulk1b/ulk1a/ulk2 and atg13 by phosphorylation.
  rps6kb1b/rps6kb1a/128436550 [RPS6KB] indirectly inhibits irs4b group.
  igbp1 activates ppp2cab/128438377 [PPP2C]/128445799 [PPP2C].
  ppp2cab/128438377 [PPP2C]/128445799 [PPP2C] inhibits ulk1b/ulk1a/ulk2 by dephosphorylation.
  ulk1b/ulk1a/ulk2 activates atg2a/atg2b, rb1cc1, atg13, becn1, ambra1b and smcr8b/smcr8a by phosphorylation.
  ulk1b/ulk1a/ulk2 activates atg14.
  ulk1b/ulk1a/ulk2 binds atg101.
  atg13 activates atg9a/atg9b, atg14 and vmp1.
  atg13 binds rb1cc1 and atg101.
  rb1cc1 activates atg16l1/128440697 [ATG16L2].
  vmp1 activates becn1.
  becn1 activates nrbf2b and pik3c3.
  nrbf2b activates pik3c3.
  pik3c3 activates 1-Phosphatidyl-D-myo-inositol by phosphorylation.
  atg14 activates nrbf2b.
  atg14 binds becn1.
  atg2a/atg2b binds wipi2 group (wipi2, wipi1, wdr45, wdr45b, 128426331 [WIPI1_2]).
  wipi2 group activates atg16l1/128440697 [ATG16L2].
  ambra1b activates becn1 by phosphorylation.
  ambra1b activates traf6.
  traf6 activates ulk1b/ulk1a/ulk2 by ubiquitination.
  kras group indirectly activates pdpk1b.
  kras group activates raf1a.
  raf1a activates map2k1/map2k2a by phosphorylation.
  map2k1/map2k2a activates mapk1/mapk3 by phosphorylation.
  mapk1/mapk3 activates the complex of tsc2 + tsc1b/tsc1a by phosphorylation.
  ptenb/128453365 [PTEN] inhibits Phosphatidylinositol-3,4,5-trisphosphate by dephosphorylation.
  deptor/si:dkeyp-97e7.9 inhibits mtor.
  The complex of tbk1 + tank activates smcr8b/smcr8a by phosphorylation.
  The complex of c9orf72 + wdr41 + smcr8b/smcr8a activates rab39bb/rab42a/128456717 [RAB39B].
  rab39bb/rab42a/128456717 [RAB39B] binds GDP.
  rab39bb/rab42a/128456717 [RAB39B] binds GTP.
  rab39bb/rab42a/128456717 [RAB39B] activates sqstm1.
  rab1ba/128432221 [RAB1A] activates c9orf72.
  c9orf72 binds ulk1b/ulk1a/ulk2, atg13 and rb1cc1.
  epas1a group (epas1a, hif1al, hif1aa, 128450354 [HIF1A]) indirectly activates ddit4/128453390 [DDIT4] and bnip4/zgc:73226.
  bnip4/zgc:73226 inhibits rhebl1 and the complex of bcl2b + bcl2l1/128454742 [BCL2L1].
  The complex of bcl2b + bcl2l1/128454742 [BCL2L1] inhibits becn1.
  ddit4/128453390 [DDIT4] activates the complex of tsc2 + tsc1b/tsc1a.
  prkcda/128453300 [PRKCD] activates mapk10 group (mapk10, mapk8b, mapk9, mapk8a).
  mapk10 group inhibits the complex of bcl2b + bcl2l1/128454742 [BCL2L1] by phosphorylation.
  The complex of rraga + rragca activates the complex of rptor + deptor/si:dkeyp-97e7.9 + mtor + akt1s1 + mlst8.
  mlst8 binds mtor.
  stk11 activates prkaa1/prkaa2 by phosphorylation.
  prkaa1/prkaa2 activates the complex of tsc2 + tsc1b/tsc1a by phosphorylation.
  prkaa1/prkaa2 inhibits rptor by phosphorylation.
  rptor binds mtor.
  128424997 [CAMKK2] activates prkaa1/prkaa2 by phosphorylation.
  map3k7/128451107 [MAP3K7] activates prkaa1/prkaa2 by phosphorylation.
  prkacab group (prkacab, prkacba, prkacbb, prkacaa) inhibits prkaa1/prkaa2, ulk1b/ulk1a/ulk2, atg13 and gabarapa group (gabarapa, gabarapl2, map1lc3c, map1lc3b, map1lc3cl, map1lc3a, 128439123 [GABARAP], zgc:92606) by phosphorylation.
  prkacab group activates akt1s1 by phosphorylation.
  akt1s1 inhibits mtor and rptor.
  itpr1b/128446158 [ITPR1] inhibits becn1.
  tp53inp2b/si:ch211-260e23.9 activates vmp1 and gabarapa group.
  stx17 activates atg14.
  supt20h activates atg9a/atg9b.
  sh3glb1a/128451031 [SH3GLB1] activates uvrag and atg9a/atg9b.
  uvrag indirectly inhibits atg14.
  uvrag activates rubcn and becn1.
  rubcn indirectly inhibits pik3c3.
  ern2/ern1 indirectly activates mapk10 group.
  eif2ak3 activates eif2s1b by phosphorylation.
  eif2ak4 activates eif2s1b by phosphorylation.
  dapk1 group (dapk1, dapk2a, dapk2b, dapk3, si:dkey-240h12.4) activates becn1 by phosphorylation.
  badb inhibits the complex of bcl2b + bcl2l1/128454742 [BCL2L1].
  128457208 [HMGB1] activates becn1.
  pik3r4 activates pik3c3.
  mtmr3/mtmr4 inhibits 1-Phosphatidyl-1D-myo-inositol 3-phosphate by dephosphorylation.
  1-Phosphatidyl-1D-myo-inositol 3-phosphate activates wipi2 group and zfyve1/si:ch211-11n16.2/128450927 [ZFYVE1].
  mtmr14 inhibits 1-Phosphatidyl-1D-myo-inositol 3-phosphate by dephosphorylation.
  atg7 activates atg12 and gabarapa group.
  atg12 binds atg5.
  atg10 activates atg12.
  atg16l1/128440697 [ATG16L2] binds the complex of atg5 + atg12.
  rab33ba/128436821 [RAB33B]/zgc:101559 activates atg16l1/128440697 [ATG16L2].
  The complex of atg12 + atg5 + atg16l1/128440697 [ATG16L2] activates atg3.
  The complex of atg12 + atg5 + atg16l1/128440697 [ATG16L2] indirectly activates gabarapa group.
  atg3 activates gabarapa group.
  prkcq indirectly activates gabarapa group.
  128456309 [CFLAR] inhibits atg3.
  Phosphatidylethanolamine binds gabarapa group.
  gabarapa group binds sqstm1 group (sqstm1, nbr1a, nbr1b, optn, calcoco2, tax1bp1b, tax1bp1a, wdfy3).
  sqstm1 group binds uba52 group (uba52, rps27a, ubb, 128438564 [RP-L40e]).
  stx17 binds snap29.
  snap29 binds vamp8/si:ch73-234b20.5.
  snap29 binds stx7l.
  gabarapa group binds epg5, plekhm1, vps11 group (vps11, vps16, vps18, vps33a, vps39, vps41), birc6 and gorasp1a/128425948 [GORASP]/128454190 [GORASP].
  epg5 binds 128425703 [RAB7A]/si:dkey-13a21.4/128454836 [RAB7A].
  gorasp1a/128425948 [GORASP]/128454190 [GORASP] binds lamp1a/lamp1b.
  vps11 group binds 128425703 [RAB7A]/si:dkey-13a21.4/128454836 [RAB7A].
  plekhm1 binds 128425703 [RAB7A]/si:dkey-13a21.4/128454836 [RAB7A].

[Genes]
  pik3c3 (128430114): phosphatidylinositol 3-kinase catalytic subunit type 3 [K00914; EC 2.7.1.137]
  zgc:158659 (128430378): phosphatidylinositol 4,5-bisphosphate 3-kinase catalytic subunit alpha isoform [K00922; EC 2.7.1.153]
  pik3cb (128439845): phosphatidylinositol 4,5-bisphosphate 3-kinase catalytic subunit beta isoform [K00922; EC 2.7.1.153]
  pik3cd (128442970): phosphatidylinositol 4,5-bisphosphate 3-kinase catalytic subunit delta isoform isoform X1 [K00922; EC 2.7.1.153]
  128447885: phosphatidylinositol 4,5-bisphosphate 3-kinase catalytic subunit alpha isoform [K00922; EC 2.7.1.153]
  128454486: phosphatidylinositol 4,5-bisphosphate 3-kinase catalytic subunit alpha isoform [K00922; EC 2.7.1.153]
  ptenb (128427048): phosphatidylinositol 3,4,5-trisphosphate 3-phosphatase and dual-specificity protein phosphatase PTEN isoform X1 [K01110; EC 3.1.3.16, 3.1.3.48, 3.1.3.67]
  128453365: phosphatidylinositol 3,4,5-trisphosphate 3-phosphatase and dual-specificity protein phosphatase PTEN isoform X1 [K01110; EC 3.1.3.16, 3.1.3.48, 3.1.3.67]
  ctsba (128442963): cathepsin B [K01363; EC 3.4.22.1]
  128459937: cathepsin B [K01363; EC 3.4.22.1]
  ctsla (128438741): cathepsin La [K01365; EC 3.4.22.15]
  cts12 (128447801): procathepsin L [K01365; EC 3.4.22.15]
  128451085: procathepsin L [K01365; EC 3.4.22.15]
  128451168: procathepsin L [K01365; EC 3.4.22.15]
  ctsd (128441166): cathepsin D [K01379; EC 3.4.23.5]
  napsa (128459253): napsin-A [K01379; EC 3.4.23.5]
  badb (128429764): Bcl-2-antagonist of cell death [K02158]
  bcl2b (128454081): apoptosis regulator Bcl-2 [K02161]
  128438364: phosphoinositide-3-kinase regulatory subunit alpha/beta/delta [K02649]
  128448214: phosphoinositide-3-kinase regulatory subunit alpha/beta/delta [K02649]
  pik3r3b (128448269): phosphoinositide-3-kinase regulatory subunit alpha/beta/delta [K02649]
  128454882: phosphoinositide-3-kinase regulatory subunit alpha/beta/delta [K02649]
  pik3r2 (128455193): phosphoinositide-3-kinase regulatory subunit alpha/beta/delta [K02649]
  pik3r1 (128462281): phosphoinositide-3-kinase regulatory subunit alpha/beta/delta [K02649]
  128444184: GTPase HRas [K02833]
  128438564: ubiquitin-large subunit ribosomal protein L40e [K02927]
  uba52 (128447576): ubiquitin-large subunit ribosomal protein L40e [K02927]
  rps27a (128453337): ubiquitin-small subunit ribosomal protein S27Ae [K02977]
  traf6 (128450547): TNF receptor-associated factor 6 [K03175; EC 2.3.2.27]
  eif2s1b (128460035): translation initiation factor 2 subunit 1 [K03237]
  prkacab (128431044): cAMP-dependent protein kinase catalytic subunit alpha [K04345; EC 2.7.11.11]
  prkacba (128448244): protein kinase, cAMP-dependent, catalytic, beta a isoform X1 [K04345; EC 2.7.11.11]
  prkacbb (128454642): protein kinase, cAMP-dependent, catalytic, beta b [K04345; EC 2.7.11.11]
  prkacaa (128458145): protein kinase, cAMP-dependent, catalytic, alpha, genome duplicate a isoform X1 [K04345; EC 2.7.11.11]
  raf1a (128441791): raf-1 proto-oncogene, serine/threonine kinase a isoform X1 [K04366; EC 2.7.11.1]
  map2k1 (128443868): dual specificity mitogen-activated protein kinase kinase 1 [K04368; EC 2.7.12.2]
  map2k2a (128447654): dual specificity mitogen-activated protein kinase kinase 2a [K04369; EC 2.7.12.2]
  mapk1 (128437762): mitogen-activated protein kinase 1 [K04371; EC 2.7.11.24]
  mapk3 (128458011): mitogen-activated protein kinase 3 [K04371; EC 2.7.11.24]
  128438377: serine/threonine-protein phosphatase 2A catalytic subunit beta isoform [K04382; EC 3.1.3.16]
  128445799: serine/threonine-protein phosphatase 2A catalytic subunit alpha isoform [K04382; EC 3.1.3.16]
  ppp2cab (128457215): serine/threonine-protein phosphatase 2A catalytic subunit alpha isoform [K04382; EC 3.1.3.16]
  128451107: mitogen-activated protein kinase kinase kinase 7 isoform X1 [K04427; EC 2.7.11.25]
  map3k7 (128459933): mitogen-activated protein kinase kinase kinase 7 isoform X1 [K04427; EC 2.7.11.25]
  mapk10 (128424718): mitogen-activated protein kinase 10 isoform X1 [K04440; EC 2.7.11.24]
  mapk8b (128426450): mitogen-activated protein kinase 8 isoform X1 [K04440; EC 2.7.11.24]
  mapk9 (128446014): mitogen-activated protein kinase 9 isoform X1 [K04440; EC 2.7.11.24]
  mapk8a (128453376): mitogen-activated protein kinase 8 isoform X1 [K04440; EC 2.7.11.24]
  akt3b (128430054): RAC-gamma serine/threonine-protein kinase [K04456; EC 2.7.11.1]
  akt2 (128440442): RAC-beta serine/threonine-protein kinase isoform X1 [K04456; EC 2.7.11.1]
  akt1 (128451474): RAC-alpha serine/threonine-protein kinase isoform X1 [K04456; EC 2.7.11.1]
  akt3a (128453614): RAC-gamma serine/threonine-protein kinase [K04456; EC 2.7.11.1]
  128456687: RAC-beta serine/threonine-protein kinase [K04456; EC 2.7.11.1]
  128446204: insulin [K04526]
  ins (128456805): insulin [K04526]
  bcl2l1 (128442227): Bcl-2-like 1 (apoptosis regulator Bcl-X) [K04570]
  128454742: Bcl-2-like 1 (apoptosis regulator Bcl-X) [K04570]
  128436550: ribosomal protein S6 kinase beta-2 isoform X1 [K04688; EC 2.7.11.1]
  rps6kb1b (128439950): ribosomal protein S6 kinase beta-1 [K04688; EC 2.7.11.1]
  rps6kb1a (128456735): ribosomal protein S6 kinase beta-1 isoform X1 [K04688; EC 2.7.11.1]
  128456309: CASP8 and FADD-like apoptosis regulator [K04724]
  128446158: inositol 1,4,5-triphosphate receptor type 1 [K04958]
  itpr1b (128456302): inositol 1,4,5-triphosphate receptor type 1 [K04958]
  igf1ra (128444047): LOW QUALITY PROTEIN: insulin-like growth factor 1a receptor [K05087; EC 2.7.10.1]
  128444947: insulin-like growth factor 1 receptor isoform X1 [K05087; EC 2.7.10.1]
  tbk1 (128428521): serine/threonine-protein kinase TBK1 isoform X1 [K05410; EC 2.7.11.10]
  prkcda (128425234): protein kinase C, delta a [K06068; EC 2.7.11.13]
  128453300: protein kinase C delta type [K06068; EC 2.7.11.13]
  pdpk1b (128426619): 3-phosphoinositide dependent protein kinase 1b [K06276; EC 2.7.11.1]
  lamp1a (128442579): lysosomal-associated membrane protein 1/2 [K06528]
  lamp1b (128455604): lysosomal-associated membrane protein 1/2 [K06528]
  irs4b (128430135): insulin receptor substrate 2-B [K07187]
  irs2b (128455815): insulin receptor substrate 2 [K07187]
  prkaa1 (128424566): 5'-AMP-activated protein kinase catalytic subunit alpha-1 isoform X1 [K07198; EC 2.7.11.31]
  prkaa2 (128447862): 5'-AMP-activated protein kinase catalytic subunit alpha-2 [K07198; EC 2.7.11.31]
  mtor (128442166): serine/threonine-protein kinase mTOR [K07203; EC 2.7.11.1]
  rptor (128437006): regulatory associated protein of mTOR [K07204]
  tsc1b (128424999): tuberous sclerosis 1 [K07206]
  tsc1a (128438804): tuberous sclerosis 1 [K07206]
  tsc2 (128437265): tuberous sclerosis 2 [K07207]
  rhebl1 (128452094): Ras homolog enriched in brain [K07208]
  stk11 (128454978): serine/threonine-protein kinase STK11 [K07298; EC 2.7.11.1]
  128424997: calcium/calmodulin-dependent protein kinase kinase 2 [K07359; EC 2.7.11.17]
  kras (128443999): GTPase KRas [K07827]
  zgc:55558 (128458322): GTPase KRas [K07827]
  rras2 (128437858): Ras-related protein R-Ras2 [K07830]
  mrasa (128455752): Ras-related protein M-Ras [K07831]
  rab1ba (128430198): Ras-related protein Rab-1A [K07874]
  128432221: Ras-related protein Rab-1A [K07874]
  128425703: ras-related protein rab7 [K07897; EC 3.6.5.2]
  si:dkey-13a21.4 (128454584): ras-related protein rab7 isoform X1 [K07897; EC 3.6.5.2]
  128454836: ras-related protein rab7 [K07897; EC 3.6.5.2]
  128436821: Ras-related protein Rab-33B [K07920]
  rab33ba (128445925): Ras-related protein Rab-33B [K07920]
  zgc:101559 (128455617): Ras-related protein Rab-33B [K07920]
  rab39bb (128430422): Ras-related protein Rab-39B [K07925]
  128456717: Ras-related protein Rab-39B [K07925]
  rab42a (128461611): Ras-related protein Rab-39B [K07925]
  mlst8 (128426829): target of rapamycin complex subunit LST8 [K08266]
  epas1a (128426399): hypoxia-inducible factor 1 alpha [K08268]
  hif1al (128440295): hypoxia-inducible factor 1 alpha [K08268]
  128450354: hypoxia-inducible factor 1 alpha [K08268]
  hif1aa (128451499): hypoxia-inducible factor 1 alpha [K08268]
  ulk2 (128439782): serine/threonine-protein kinase ULK2 isoform X1 [K08269; EC 2.7.11.1]
  ddit4 (128426452): DNA-damage-inducible transcript 4 [K08270]
  128453390: DNA-damage-inducible transcript 4 [K08270]
  atg13 (128431289): autophagy-related protein 13 [K08331]
  pik3r4 (128449962): phosphoinositide 3-kinase regulatory subunit 4 [K08333; EC 2.7.11.1]
  becn1 (128426303): beclin [K08334]
  atg12 (128448892): ubiquitin-like protein ATG12 [K08336]
  atg7 (128453371): ubiquitin-like modifier-activating enzyme ATG7 [K08337]
  atg5 (128449618): autophagy-related protein 5 [K08339]
  gabarapa (128429809): GABA(A) receptor-associated protein [K08341]
  128439123: GABA(A) receptor-associated protein [K08341]
  gabarapl2 (128444043): GABA(A) receptor-associated protein [K08341]
  zgc:92606 (128449642): GABA(A) receptor-associated protein [K08341]
  atg3 (128430847): ubiquitin-like-conjugating enzyme ATG3 [K08343]
  stx7l (128459963): syntaxin 7 [K08488]
  stx17 (128449456): syntaxin 17 [K08491]
  snap29 (128438009): synaptosomal-associated protein 29 [K08509]
  si:ch73-234b20.5 (128424984): vesicle-associated membrane protein 8 [K08512]
  vamp8 (128437722): vesicle-associated membrane protein 8 [K08512]
  ubb (128457516): ubiquitin B/C [K08770]
  dapk1 (128438921): death-associated protein kinase 1 [K08803; EC 2.7.11.1]
  dapk2a (128444432): death-associated protein kinase 2a [K08803; EC 2.7.11.1]
  dapk2b (128445156): death-associated protein kinase 2 isoform X1 [K08803; EC 2.7.11.1]
  dapk3 (128454209): death-associated protein kinase 3 [K08803; EC 2.7.11.1]
  si:dkey-240h12.4 (128462135): death-associated protein kinase 2 isoform X1 [K08803; EC 2.7.11.1]
  ern2 (128435343): serine/threonine-protein kinase/endoribonuclease IRE1 [K08852; EC 2.7.11.1, 3.1.26.-]
  ern1 (128458249): serine/threonine-protein kinase/endoribonuclease IRE1 [K08852; EC 2.7.11.1, 3.1.26.-]
  eif2ak3 (128450328): LOW QUALITY PROTEIN: eukaryotic translation initiation factor 2-alpha kinase 3 [K08860; EC 2.7.11.1]
  map1lc3c (128437338): microtubule-associated protein 1 light chain [K10435]
  map1lc3b (128444410): microtubule-associated protein 1 light chain [K10435]
  map1lc3cl (128446051): microtubule-associated protein 1 light chain [K10435]
  map1lc3a (128457212): microtubule-associated protein 1 light chain [K10435]
  birc6 (128453824): LOW QUALITY PROTEIN: baculoviral IAP repeat-containing protein 6 [K10586; EC 2.3.2.23]
  128457208: high mobility group-T protein [K10802]
  sh3glb1a (128425432): endophilin-B1 [K11248]
  128451031: endophilin-B1 [K11248]
  tank (128456386): TRAF family member-associated NF-kappa-B activator [K12650]
  sqstm1 (128445466): sequestosome 1 [K14381]
  zgc:73226 (128425212): BCL2/adenovirus E1B 19 kDa protein-interacting protein 3 [K15464]
  bnip4 (128453581): BCL2/adenovirus E1B 19 kDa protein-interacting protein 3 [K15464]
  si:ch73-335l21.1 (128430241): insulin receptor substrate 1 [K16172]
  si:ch211-284e13.4 (128457429): insulin receptor substrate 1 [K16172]
  akt1s1 (128458038): proline-rich AKT1 substrate 1 [K16184]
  rraga (128456898): Ras-related GTP-binding protein A/B [K16185]
  rragca (128448913): Ras-related GTP-binding protein C/D [K16186]
  eif2ak4 (128450682): eIF-2-alpha kinase GCN2 [K16196; EC 2.7.11.1]
  rb1cc1 (128454133): RB1-inducible coiled-coil protein 1 [K17589]
  si:ch211-11n16.2 (128440114): zinc finger FYVE domain-containing protein 1 [K17603]
  128450927: zinc finger FYVE domain-containing protein 1 [K17603]
  zfyve1 (128460037): zinc finger FYVE domain-containing protein 1 [K17603]
  igbp1 (128445701): immunoglobulin-binding protein 1 [K17606]
  atg10 (128454658): ubiquitin-like-conjugating enzyme ATG10 [K17888]
  atg14 (128451461): beclin 1-associated autophagy-related key regulator [K17889]
  atg16l1 (128440517): autophagy-related protein 16-1 [K17890]
  atg2a (128446282): autophagy-related protein 2 [K17906]
  atg2b (128450932): autophagy-related protein 2 [K17906]
  atg9a (128450882): autophagy-related protein 9 [K17907]
  atg9b (128454897): autophagy-related protein 9 [K17907]
  128426331: autophagy-related protein 18 [K17908]
  wipi2 (128458180): autophagy-related protein 18 [K17908]
  wipi1 (128458494): autophagy-related protein 18 [K17908]
  ambra1b (128444629): activating molecule in BECN1-regulated autophagy protein 1 [K17985]
  nbr1a (128426566): next to BRCA1 gene 1 protein [K17987]
  nbr1b (128458121): next to BRCA1 gene 1 protein [K17987]
  prkcq (128428727): protein kinase C theta type [K18052; EC 2.7.11.13]
  mtmr3 (128437689): myotubularin-related protein 3 isoform X1 [K18082; EC 3.1.3.48, 3.1.3.64, 3.1.3.95]
  mtmr4 (128457308): myotubularin-related protein 4 isoform X1 [K18082; EC 3.1.3.48, 3.1.3.64, 3.1.3.95]
  mtmr14 (128446986): myotubularin-related protein 14 [K18086; EC 3.1.3.64, 3.1.3.95]
  rubcn (128447592): run domain Beclin-1 interacting and cysteine-rich containing protein [K19330]
  atg101 (128457634): autophagy-related protein 101 [K19730]
  optn (128428453): optineurin [K19946]
  vps11 (128456562): vacuolar protein sorting-associated protein 11 [K20179]
  vps16 (128431055): vacuolar protein sorting-associated protein 16 [K20180]
  vps18 (128460126): vacuolar protein sorting-associated protein 18 [K20181]
  vps33a (128438932): vacuolar protein sorting-associated protein 33A [K20182]
  vps39 (128450858): Vam6/Vps39-like protein vacuolar protein sorting-associated protein 39 [K20183]
  vps41 (128425925): vacuolar protein sorting-associated protein 41 [K20184]
  deptor (128449255): DEP domain-containing mTOR-interacting protein [K20402]
  si:dkeyp-97e7.9 (128451155): DEP domain-containing mTOR-interacting protein [K20402]
  128440697: autophagy-related protein 16-2 [K20868]
  supt20h (128457226): transcription factor SPT20 homolog [K21245]
  nrbf2b (128426386): nuclear receptor-binding factor 2 [K21246]
  si:ch211-260e23.9 (128438764): tumor protein p53-inducible nuclear protein 2 [K21247]
  tp53inp2b (128441731): tumor protein p53-inducible nuclear protein 2 [K21247]
  vmp1 (128440333): vacuole membrane protein 1 [K21248]
  uvrag (128456925): UV radiation resistance-associated gene protein [K21249]
  tax1bp1b (128449396): Tax1-binding protein 1 [K21347]
  tax1bp1a (128461713): Tax1-binding protein 1 [K21347]
  calcoco2 (128426598): calcium-binding and coiled-coil domain-containing protein 2 [K21348]
  ulk1b (128424667): serine/threonine-protein kinase ULK1 [K21357; EC 2.7.11.1]
  ulk1a (128438833): serine/threonine-protein kinase ULK1a isoform X1 [K21357; EC 2.7.11.1]
  wdfy3 (128438216): WD repeat and FYVE domain-containing protein 3 [K22262]
  wdr45 (128425102): WD repeat-containing protein 45 [K22991]
  wdr45b (128426771): WD repeat-containing protein 45 [K22991]
  plekhm1 (128426485): pleckstrin homology domain-containing family M member 1 [K23282]
  c9orf72 (128451220): guanine nucleotide exchange protein C9orf72 [K23609]
  wdr41 (128425094): WD repeat-containing protein 41 [K23610]
  smcr8b (128434584): guanine nucleotide exchange protein SMCR8 [K23611]
  smcr8a (128458274): guanine nucleotide exchange protein SMCR8 [K23611]
  epg5 (128439070): ectopic P granules protein 5 [K23883]
  128425948: Golgi reassembly-stacking protein 1 [K26797]
  128454190: Golgi reassembly-stacking protein 2 isoform X1 [K26797]
  gorasp1a (128454993): Golgi reassembly-stacking protein 1a [K26797]

The pathway described above: Autophagy - animal - Pleuronectes platessa (European plaice)
KEGG pathway pplt04140
Class: Cellular Processes > Transport and catabolism
